A KEGG organism pathway
Organism: Corynebacterium pseudokroppenstedtii (Prokaryotes > Bacteria > Actinomycetota > Corynebacterium)
The steps and any description are KEGG's general ones. This genome's genes are matched to them by orthology.
Only part of this genome's gene assignments is listed here.

[Reaction sequence 1 (genes listed for only part of it)]
(1) D-Fructose 6-phosphate <=> D-Mannose 6-phosphate. D-Mannose 6-phosphate <=> D-Fructose 6-phosphate (R00772, EC 5.3.1.8). Catalysed by mannose-6-phosphate isomerase: manA (Q0N40_08030).
(2) D-Mannose 6-phosphate <=> D-Mannose 1-phosphate (R01818, EC 5.4.2.8). Catalysed by phosphomannomutase: deoC (Q0N40_07260).
(3) D-Mannose 1-phosphate => GDP-mannose. Reaction R00885.

[Further reactions]
- D-Fructose 6-phosphate => D-Fructose 1,6-bisphosphate. ATP + D-Fructose 6-phosphate <=> ADP + D-Fructose 1,6-bisphosphate (R00756, EC 2.7.1.11). Catalysed by ATP-dependent phosphofructokinase / diphosphate-dependent phosphofructokinase: Q0N40_06565.
- D-Fructose 1,6-bisphosphate => D-Fructose 6-phosphate. D-Fructose 1,6-bisphosphate + H2O <=> D-Fructose 6-phosphate + Orthophosphate (R00762, EC 3.1.3.11). Catalysed by fructose-1,6-bisphosphatase II: glpX (Q0N40_03235).
- D-Fructose 6-phosphate <=> D-Fructose 1,6-bisphosphate. Diphosphate + D-Fructose 6-phosphate <=> Orthophosphate + D-Fructose 1,6-bisphosphate (R00764, EC 2.7.1.90). Catalysed by ATP-dependent phosphofructokinase / diphosphate-dependent phosphofructokinase: Q0N40_06565.
- D-Glyceraldehyde 3-phosphate <=> Glycerone phosphate (R01015, EC 5.3.1.1). Catalysed by triosephosphate isomerase (TIM): tpiA (Q0N40_05155).

Name of this pathway: Fructose and mannose metabolism - Corynebacterium pseudokroppenstedtii
KEGG pathway cpsk00051
Class: Metabolism > Carbohydrate metabolism

[Modules complete in this genome]
- GDP-Man biosynthesis, Fru-6P => GDP-Man (M01000)
